Aromatic amino acid biosynthesis in Terrisporobacter hibernicus MCA3

Genome GCF_020809405.1 (Clostridia); 12 of 23 orthologous groups present.

- AroGA, 3-deoxy-D-arabino-heptulosonate 7-phosphate (DAHP) synthase (COG2876; EC 2.5.1.54): JW646_RS11505 (WP_228415249.1, 334 aa), JW646_RS15925 (WP_228415633.1, 337 aa), JW646_RS16305 (WP_228415665.1, 259 aa)
- AroB, 3-dehydroquinate synthetase (COG0337; EC 4.2.3.4): JW646_RS03895 (WP_228416660.1, 368 aa)
- AroD, 3-dehydroquinate dehydratase (COG0710; EC 4.2.1.10): JW646_RS14695 (WP_228415535.1, 253 aa)
- AroE, Shikimate 5-dehydrogenase (COG0169; EC 1.1.1.25): JW646_RS14655 (WP_148556282.1, 284 aa), JW646_RS14690 (WP_148556287.1, 288 aa), JW646_RS14720 (WP_148556292.1, 288 aa)
- AroK, Shikimate kinase (COG0703; EC 2.7.1.71): JW646_RS14735 (WP_148556294.1, 199 aa)
- AroA, 5-enolpyruvylshikimate-3-phosphate synthase (COG0128; EC 2.5.1.19): JW646_RS03890 (WP_228416659.1, 421 aa), JW646_RS15930 (WP_228415634.1, 430 aa)
- AroC, Chorismate synthase (COG0082; EC 4.2.3.5): JW646_RS03900 (WP_228416661.1, 389 aa), JW646_RS15935 (WP_228415635.1, 359 aa)
- PheA, Chorismate mutase (COG1605; EC 5.4.99.5): JW646_RS11500 (WP_018592193.1, 90 aa)
- PheA2, Prephenate dehydratase (COG0077; EC 4.2.1.51): JW646_RS15940 (WP_228415636.1, 289 aa)
- TyrA, Prephenate dehydrogenase (COG0287; EC 1.3.1.12): JW646_RS15945 (WP_148556456.1, 277 aa)
- TrpE, Anthranilate/para-aminobenzoate synthases component I (COG0147): JW646_RS16295 (WP_228415664.1, 449 aa)
- PabA, Anthranilate/para-aminobenzoate synthase component II (glutamine amidotransferase) (COG0512): JW646_RS16290 (WP_074915973.1, 192 aa)
Not found in this genome: AroG1 (COG0722), AroG2 (COG3200), AroQ (COG0757), AroK2 (COG1685), AroH (COG4401), TrpD (COG0547), TrpF (COG0135), TrpC (COG0134), TrpA (COG0159), TrpB (COG0133), TrpB2 (COG1350)
